Organism: Rattus norvegicus (translated from human by orthology)
Evidence: text mining, prediction, high-throughput screens or automatic expansion of pathway diagrams; not curated as such by hand

Text-mined or predicted regulation:
1. Bcl11a induces transcription of [this gene product] [GEREDB; PMID 20534004]
2. Pbx1 induces transcription of [this gene product] [ExTRI; PMID 22748019]
3. Transcription factors without a cited paper, each regulates transcription of [this gene product]: A0A8I5ZMQ8, Egr1, Esr1, Foxa1, Prdm14, Runx1, Zfp263 [PAZAR, DoRothEA confidence D]; A0A8I6ADX8, A0A8I6AKC1, A6K0R2, A6K7B1, Arnt, Eomes, Meis1, Nme2, Onecut1, Pax8, Pou4f2, Sox11 [ReMap, DoRothEA confidence D]; A6IHU9 [PAZAR, ReMap, DoRothEA confidence B]; Hnf4a [HOCOMOCO, PAZAR, DoRothEA confidence C]

Target: Dcc
Identifier: F1LRN5